Galactose metabolism in Dyadobacter frigoris

Class: Carbohydrate metabolism. Proteins placed by automatic annotation (unreviewed entries).

Member: UDP-glucose 4-epimerase (EC 5.1.3.2). Genes: galE (FDK13_12910, A0A4U6D6X5)
  UDP-alpha-D-glucose = UDP-alpha-D-galactose [RHEA:22168]
